One subsystem of 7998 (GEMsforTrophicLevels), a genome-scale metabolic model of Ictalurus punctatus: 24 reactions and 44 genes.

1. HMR_0454, EC 2.7.1.28
   ATP + glyceraldehyde → ADP + GAP + H+  (cytosol)
   Evidence: PMID 12125098

2. HMR_4315, EC 1.1.1.14
   D-glucitol + NAD+ ⇌ fructose + H+ + NADH  (cytosol)
   Genes: ENSIPUG00000023442

3. HMR_4310, EC 2.7.1.3
   ATP + fructose → ADP + fructose-1-phosphate + H+  (cytosol)
   Genes: ENSIPUG00000011822
   Evidence: PMID 2996495, 7833921

4. HMR_4318, EC 2.7.1.-
   ATP + fructose → ADP + fructose-3-phosphate + H+  (cytosol)
   Genes: ENSIPUG00000008472 or ENSIPUG00000012139 or ENSIPUG00000013128 or ENSIPUG00000022049

5. HMR_4319, EC 2.7.1.1
   ATP + fructose → ADP + fructose-6-phosphate + H+  (cytosol)
   Genes: ENSIPUG00000015800 or ENSIPUG00000015851 or ENSIPUG00000017279
   Evidence: PMID 16906315, 7061426, 7150652, 8717435

6. HMR_4297, EC 2.7.1.105
   ATP + fructose-6-phosphate → ADP + fructose-2,6-bisphosphate + H+  (cytosol)
   Genes: ENSIPUG00000001878 or ENSIPUG00000007557 or ENSIPUG00000015751 or ENSIPUG00000019622 or ENSIPUG00000021559 or ENSIPUG00000022330 or ENSIPUG00000023854
   Evidence: PMID 7506254, 7688733

7. HMR_4706, EC 3.1.3.46, 3.1.3.11
   fructose-2,6-bisphosphate + H2O → fructose-6-phosphate + Pi  (cytosol)
   Genes: ENSIPUG00000001878 or ENSIPUG00000006551 or ENSIPUG00000007557 or ENSIPUG00000010804 or ENSIPUG00000015751 or ENSIPUG00000018889 or ENSIPUG00000019622 or ENSIPUG00000021559 or ENSIPUG00000022330 or ENSIPUG00000023854
   Evidence: PMID 11245921, 12379646, 15170386, 15581487, 16316985, 2837207

8. HMR_4383, EC 5.3.1.8
   fructose-6-phosphate ⇌ mannose-6-phosphate  (cytosol)
   Genes: ENSIPUG00000010951
   Evidence: PMID 10571009, 12231825, 15033941, 2085314, 7702210, 8381960

9. HMR_4385, EC 5.4.2.8
   mannose-6-phosphate → mannose-1-phosphate  (cytosol)
   Genes: ENSIPUG00000019726 or ENSIPUG00000019750 or ENSIPUG00000023993
   Evidence: PMID 10593562, 12889654, 15361947

10. HMR_4320, EC 2.7.1.-
   ATP + mannose-1-phosphate → ADP + D-mannose-1,6-bisphosphate + H+  (cytosol)
   Genes: ENSIPUG00000008472 or ENSIPUG00000012139 or ENSIPUG00000013128 or ENSIPUG00000022049
   Evidence: PMID 10085245

11. HMR_4386, EC 2.7.7.22, 2.7.7.13
   GDP + H+ + mannose-1-phosphate → GDP-mannose + Pi  (cytosol)
   Genes: ENSIPUG00000007693 or ENSIPUG00000007804 or ENSIPUG00000008027 or ENSIPUG00000010119 or ENSIPUG00000013225 or ENSIPUG00000013852
   Evidence: PMID 13876695

12. HMR_4399, EC 4.2.1.47
   GDP-mannose → GDP-4-dehydro-6-deoxy-D-mannose + H2O  (cytosol)
   Genes: ENSIPUG00000023762
   Evidence: PMID 9893952

13. HMR_4400, EC 1.1.1.271
   GDP-4-dehydro-6-deoxy-D-mannose + H+ + NADH → GDP-L-fucose + NAD+  (cytosol)
   Genes: ENSIPUG00000006534 or ENSIPUG00000007564
   Evidence: PMID 10410995, 2428310, 9603974

14. HMR_4401, EC 2.7.7.30
   GDP-L-fucose + PPi ⇌ GTP + H+ + L-fucose-1-phosphate  (cytosol)
   Genes: ENSIPUG00000002121 or ENSIPUG00000002135
   Evidence: PMID 5646162, 6251080

15. HMR_4402, EC 2.7.1.52
   6-deoxy-L-galactose + ATP ⇌ ADP + H+ + L-fucose-1-phosphate  (cytosol)
   Genes: ENSIPUG00000015046 or ENSIPUG00000015108
   Evidence: PMID 12056818, 12413479

16. HMR_8768, EC 1.1.1.271
   GDP-4-dehydro-6-deoxy-D-mannose + H+ + NADPH → GDP-L-fucose + NADP+  (cytosol)
   Genes: ENSIPUG00000006534 or ENSIPUG00000007564

17. HMR_4387, EC 2.7.7.13
   GTP + H+ + mannose-1-phosphate → GDP-mannose + PPi  (cytosol)
   Genes: ENSIPUG00000007693 or ENSIPUG00000008027 or ENSIPUG00000010119 or ENSIPUG00000013225 or ENSIPUG00000013852
   Evidence: PMID 10025667, 8549746, 9451026

18. HMR_4316, EC 1.1.1.21
   D-glucitol + NADP+ ⇌ glucose + H+ + NADPH  (cytosol)
   Genes: ENSIPUG00000006082 or ENSIPUG00000009095 or ENSIPUG00000021030 or ENSIPUG00000024151

19. Aldehyde Reductase, EC 1.1.1.21
   D-glucitol + NAD+ ⇌ glucose + H+ + NADH  (cytosol)
   Evidence: PMID 9537432

20. HMR_4317, EC 2.7.1.-
   ATP + D-glucitol → ADP + H+ + sorbitol-3-phosphate  (cytosol)
   Genes: ENSIPUG00000008472 or ENSIPUG00000012139 or ENSIPUG00000013128 or ENSIPUG00000022049
   Evidence: PMID 2211634

21. HMR_4356, EC 4.1.2.13
   DHAP + glyceraldehyde → fructose-1-phosphate  (cytosol)
   Genes: ENSIPUG00000008790 or ENSIPUG00000014950 or ENSIPUG00000016805 or ENSIPUG00000016952
   Evidence: PMID 5114731, 5655259, 6054986

22. HMR_4403, EC 5.3.1.25
   6-deoxy-L-galactose → L-fuculose  (cytosol)
   Evidence: PMID 457669, 5050937

23. HMR_4490, EC 2.7.1.1
   ATP + mannose → ADP + H+ + mannose-6-phosphate  (cytosol)
   Genes: ENSIPUG00000015800 or ENSIPUG00000015851 or ENSIPUG00000017279
   Evidence: PMID 16906315, 7061426, 7150652, 8717435

24. alpha-D-Glucose aldose-ketose-isomerase, EC 5.3.1.5
   alpha-D-Glucose ⇌ D-Fructose  (cytosol)

Subsystem: Fructose and mannose metabolism